A KEGG organism pathway
Organism: Micromonospora sp. HM134 (Prokaryotes > Bacteria > Actinomycetota > Micromonospora)
The steps and any description are KEGG's general ones. This genome's genes are matched to them by orthology.

[Reaction sequence 1]
Step 1: D-Fructose 6-phosphate => D-Glucosamine 6-phosphate. L-Glutamine + D-Fructose 6-phosphate <=> L-Glutamate + D-Glucosamine 6-phosphate (R00768, EC 2.6.1.16). Catalysed by glutamine---fructose-6-phosphate transaminase (isomerizing): glmS (FJK98_28540), FJK98_27410.
Step 2: D-Glucosamine 6-phosphate <=> alpha-D-Glucosamine 1-phosphate. alpha-D-Glucosamine 1-phosphate <=> D-Glucosamine 6-phosphate (R02060, EC 5.4.2.10). Catalysed by phosphoglucosamine mutase: FJK98_28555.
Step 3: alpha-D-Glucosamine 1-phosphate => N-Acetyl-alpha-D-glucosamine 1-phosphate. Acetyl-CoA + alpha-D-Glucosamine 1-phosphate <=> CoA + N-Acetyl-alpha-D-glucosamine 1-phosphate (R05332, EC 2.3.1.157). Catalysed by bifunctional UDP-N-acetylglucosamine pyrophosphorylase / glucosamine-1-phosphate N-acetyltransferase: glmU (FJK98_04075).
Step 4: N-Acetyl-alpha-D-glucosamine 1-phosphate => UDP-N-acetyl-alpha-D-glucosamine. UTP + N-Acetyl-alpha-D-glucosamine 1-phosphate <=> Diphosphate + UDP-N-acetyl-alpha-D-glucosamine (R00416, EC 2.7.7.23). Catalysed by bifunctional UDP-N-acetylglucosamine pyrophosphorylase / glucosamine-1-phosphate N-acetyltransferase: glmU.
Step 5: UDP-N-acetyl-alpha-D-glucosamine => UDP-N-acetyl-3-(1-carboxyvinyl)-D-glucosamine. Phosphoenolpyruvate + UDP-N-acetyl-alpha-D-glucosamine <=> UDP-N-acetyl-3-(1-carboxyvinyl)-D-glucosamine + Orthophosphate (R00660, EC 2.5.1.7). Catalysed by UDP-N-acetylglucosamine 1-carboxyvinyltransferase: murA (FJK98_24300), murA (FJK98_26855).
Step 6: UDP-N-acetyl-3-(1-carboxyvinyl)-D-glucosamine => UDP-N-acetylmuramate. UDP-N-acetylmuramate + NAD+ <=> UDP-N-acetyl-3-(1-carboxyvinyl)-D-glucosamine + NADH + H+ (R03191, EC 1.3.1.98). Catalysed by UDP-N-acetylmuramate dehydrogenase: FJK98_29585. Alternatively: UDP-N-acetylmuramate + NADP+ <=> UDP-N-acetyl-3-(1-carboxyvinyl)-D-glucosamine + NADPH + H+ (R03192, EC 1.3.1.98). Catalysed by UDP-N-acetylmuramate dehydrogenase: FJK98_29585.

[Reaction sequence 2]
Step 1: alpha-D-Glucose => alpha-D-Glucose 6-phosphate. ATP + alpha-D-Glucose <=> ADP + alpha-D-Glucose 6-phosphate (R01786, EC 2.7.1.2). Catalysed by glucokinase: FJK98_24115, FJK98_30060, FJK98_07070. Alternatively: Polyphosphate + alpha-D-Glucose <=> Polyphosphate + alpha-D-Glucose 6-phosphate (R02189, EC 2.7.1.63). Catalysed by polyphosphate glucokinase: FJK98_29360.
Step 2: alpha-D-Glucose 6-phosphate <=> D-Glucose 1-phosphate. D-Glucose 1-phosphate <=> alpha-D-Glucose 6-phosphate (R00959, EC 5.4.2.2). Catalysed by phosphoglucomutase: FJK98_09885.
Step 3: D-Glucose 1-phosphate <=> UDP-glucose. UTP + D-Glucose 1-phosphate <=> Diphosphate + UDP-glucose (R00289, EC 2.7.7.9). Catalysed by UTP--glucose-1-phosphate uridylyltransferase: FJK98_03765.

[Reaction sequence 3]
Step 1: D-Fructose 6-phosphate <=> D-Mannose 6-phosphate. D-Mannose 6-phosphate <=> D-Fructose 6-phosphate (R00772, EC 5.3.1.8). Catalysed by mannose-6-phosphate isomerase: manA (FJK98_05205); glucose/mannose-6-phosphate isomerase: FJK98_05195.
Step 2: D-Mannose 6-phosphate <=> D-Mannose 1-phosphate (R01818, EC 5.4.2.8). Catalysed by phosphomannomutase: FJK98_04345, FJK98_05185.
Step 3: D-Mannose 1-phosphate <=> GDP-mannose. GTP + D-Mannose 1-phosphate <=> Diphosphate + GDP-mannose (R00885, EC 2.7.7.13). Catalysed by mannose-1-phosphate guanylyltransferase: FJK98_05025.
Step 4: GDP-mannose => GDP-4-dehydro-6-deoxy-D-mannose. GDP-mannose <=> GDP-4-dehydro-6-deoxy-D-mannose + H2O (R00888, EC 4.2.1.47). Catalysed by GDPmannose 4,6-dehydratase: gmd (FJK98_09910).
Step 5: GDP-4-dehydro-6-deoxy-D-mannose => GDP-4-amino-4,6-dideoxy-alpha-D-mannose. GDP-4-amino-4,6-dideoxy-alpha-D-mannose + 2-Oxoglutarate <=> GDP-4-dehydro-6-deoxy-D-mannose + L-Glutamate (R10460, EC 2.6.1.102). Catalysed by perosamine synthetase: FJK98_09900.

[Reaction sequence 4]
Step 1: alpha-D-Galactose => alpha-D-Galactose 1-phosphate. ATP + alpha-D-Galactose <=> ADP + alpha-D-Galactose 1-phosphate (R01092, EC 2.7.1.6). Catalysed by galactokinase: galK (FJK98_04115).
Step 2: alpha-D-Galactose 1-phosphate <=> UDP-alpha-D-galactose. UDP-glucose + alpha-D-Galactose 1-phosphate <=> D-Glucose 1-phosphate + UDP-alpha-D-galactose (R00955, EC 2.7.7.12). Catalysed by UDPglucose--hexose-1-phosphate uridylyltransferase: galT (FJK98_28185).

[Reaction sequence 5 (genes listed for only part of it)]
Step 1: 1,6-Anhydro-N-acetyl-beta-muramate => N-Acetylmuramic acid 6-phosphate. ATP + 1,6-Anhydro-N-acetyl-beta-muramate + H2O <=> ADP + N-Acetylmuramic acid 6-phosphate (R12755, EC 2.7.1.170). Catalysed by anhydro-N-acetylmuramic acid kinase: FJK98_08420.
Step 2: N-Acetylmuramic acid 6-phosphate => N-Acetylmuramate. Reaction R11785. No gene is listed for this step.
Step 3: N-Acetylmuramate => N-Acetylmuramic acid alpha-1-phosphate. Reaction R11024. No gene is listed for this step.
Step 4: N-Acetylmuramic acid alpha-1-phosphate => UDP-N-acetylmuramate. N-Acetylmuramic acid alpha-1-phosphate + UTP <=> UDP-N-acetylmuramate + Diphosphate (R11025, EC 2.7.7.99). Catalysed by N-acetyl-alpha-D-muramate 1-phosphate uridylyltransferase: FJK98_24190.

[Further reactions]
* UDP-glucose => UDP-glucuronate. UDP-glucose + H2O + 2 NAD+ <=> UDP-glucuronate + 2 NADH + 2 H+ (R00286, EC 1.1.1.22). Catalysed by UDPglucose 6-dehydrogenase: FJK98_04990.
* UDP-glucose <=> UDP-alpha-D-galactose (R00291, EC 5.1.3.2). Catalysed by UDP-glucose 4-epimerase: FJK98_31010, FJK98_29485, FJK98_09945, galE (FJK98_04120).
* Chitin => N-Acetyl-D-glucosamine. Chitin + H2O <=> N-Acetyl-D-glucosamine + Chitin (R01206, EC 3.2.1.14). Catalysed by chitinase: FJK98_23995.
* N-Acetyl-D-mannosamine 6-phosphate <=> N-Acetyl-D-glucosamine 6-phosphate. N-Acetyl-D-glucosamine 6-phosphate <=> N-Acetyl-D-mannosamine 6-phosphate (R02087, EC 5.1.3.9). Catalysed by N-acylglucosamine-6-phosphate 2-epimerase: FJK98_20765.
* N-Acetyl-D-glucosamine 6-phosphate => D-Glucosamine 6-phosphate. N-Acetyl-D-glucosamine 6-phosphate + H2O <=> D-Glucosamine 6-phosphate + Acetate (R02059, EC 3.5.1.25). Catalysed by N-acetylglucosamine-6-phosphate deacetylase: nagA (FJK98_30065).
* Chitosan => D-Glucosaminide. Chitosan + H2O <=> D-Glucosaminide + Chitosan (R02833, EC 3.2.1.132). Catalysed by chitosanase: FJK98_21295.
* Chitin => Chitobiose. Chitin + H2O <=> Chitobiose + Chitin (R02334, EC 3.2.1.14). Catalysed by chitinase: FJK98_23995.
* Chitobiose => N-Acetyl-D-glucosamine. Chitobiose + H2O <=> 2 N-Acetyl-D-glucosamine (R00022, EC 3.2.1.52). Catalysed by beta-N-acetylhexosaminidase: FJK98_25010, FJK98_06600, FJK98_10475; hexosaminidase: FJK98_25480.
* N-Acetylmuramic acid 6-phosphate <=> N-Acetyl-D-glucosamine 6-phosphate. (R)-Lactate + N-Acetyl-D-glucosamine 6-phosphate <=> N-Acetylmuramic acid 6-phosphate + H2O (R08555, EC 4.2.1.126). Catalysed by N-acetylmuramic acid 6-phosphate etherase: murQ (FJK98_26550).
* alpha-D-Glucose 6-phosphate <=> beta-D-Fructose 6-phosphate (R02740, EC 5.3.1.9). Catalysed by glucose-6-phosphate isomerase: FJK98_15855; glucose/mannose-6-phosphate isomerase: FJK98_05195.
* alpha-D-Glucose 6-phosphate <=> D-Fructose 6-phosphate (R13199, EC 5.3.1.9). Catalysed by glucose-6-phosphate isomerase: FJK98_15855; glucose/mannose-6-phosphate isomerase: FJK98_05195.
* D-Glucose 1-phosphate <=> ADP-glucose. ATP + D-Glucose 1-phosphate <=> Diphosphate + ADP-glucose (R00948, EC 2.7.7.27). Catalysed by glucose-1-phosphate adenylyltransferase: glgC (FJK98_09880).
* 1,4-beta-D-Xylan => D-Xylose. D-Xylose + 1,4-beta-D-Xylan <=> 1,4-beta-D-Xylan + H2O (R01433, EC 3.2.1.37). Catalysed by xylan 1,4-beta-xylosidase: FJK98_14555, FJK98_13720, FJK98_15210, FJK98_19150.
* Arabinan => L-Arabinose. Arabinan + H2O <=> Arabinan + L-Arabinose (R01762, EC 3.2.1.55). Catalysed by alpha-L-arabinofuranosidase: FJK98_29385; arabinoxylan arabinofuranohydrolase: FJK98_14875, FJK98_12475; non-reducing end alpha-L-arabinofuranosidase: FJK98_12455, FJK98_14790, FJK98_18395, FJK98_21435, FJK98_18430.
* D-Fructose => D-Fructose 6-phosphate. ATP + D-Fructose <=> ADP + D-Fructose 6-phosphate (R00760, EC 2.7.1.4). Catalysed by fructokinase: FJK98_22770.

[Other genes on the map]
* FJK98_07155: nucleotide sugar dehydrogenase [K02472; EC 1.1.1.336]
* FJK98_16715: nucleotide sugar dehydrogenase [K13015; EC 1.1.1.136]
* FJK98_14695: nucleotide sugar dehydrogenase [K13015; EC 1.1.1.136]
* pseB (FJK98_09690): UDP-N-acetylglucosamine 4,6-dehydratase (inverting) [K15894; EC 4.2.1.115]
* FJK98_09975: NAD-dependent epimerase/dehydratase family protein [K15894; EC 4.2.1.115]
* FJK98_00360: NAD-dependent epimerase/dehydratase family protein [K12454; EC 5.1.3.10]

[Compounds on the reference map, across all species]
UDP-glucose; D-Glucose; UDP-N-acetyl-alpha-D-glucosamine; UDP-alpha-D-galactose; D-Fructose 6-phosphate; D-Fructose; GDP-mannose; D-Glucose 1-phosphate; CMP-N-acetylneuraminate; N-Acetyl-D-glucosamine; D-Mannose; UDP-glucuronate; D-Xylose; UDP-D-xylose; D-Glucuronate; UDP-N-acetyl-D-galactosamine; D-Arabinose; L-Arabinose; alpha-D-Glucose; N-Acetylneuraminate; D-Mannose 6-phosphate; GDP-L-fucose; D-Glucosamine; D-Galacturonate; D-Glucosamine 6-phosphate; N-Acetyl-D-glucosamine 6-phosphate; GDP-glucose; alpha-D-Galactose 1-phosphate; Chitin; ADP-glucose; CDP-glucose; UDP-D-galacturonate; D-Mannose 1-phosphate; N-Acetyl-D-mannosamine; alpha-D-Glucose 6-phosphate; Pectin; Chitosan; UDP-L-arabinose; GDP-D-mannuronate; alpha-D-Galactose; Ferricytochrome b5; Ferrocytochrome b5; L-Fucose; UDP-N-acetylmuramate; N-Acetyl-D-galactosamine; UDP-N-acetyl-D-mannosamine; CDP-4-dehydro-6-deoxy-D-glucose; GDP-4-dehydro-6-deoxy-D-mannose; UDP-apiose; Chitobiose; CDP-abequose; UDP-L-rhamnose; GDP-L-galactose; 1,4-beta-D-Xylan; Arabinan; N-Acetylmuramate; GDP-6-deoxy-D-talose; L-Fucose 1-phosphate; GDP-6-deoxy-D-mannose; N-Glycoloyl-neuraminate; CDP-3,6-dideoxy-D-glucose; CDP-3,6-dideoxy-D-mannose; CMP-N-glycoloylneuraminate; UDP-alpha-D-galactofuranose; beta-L-Arabinose 1-phosphate; 1-Phospho-alpha-D-galacturonate; UDP-4-dehydro-6-deoxy-D-glucose; N-Acetyl-D-mannosamine 6-phosphate; CDP-4-dehydro-3,6-dideoxy-D-glucose; N-Acetyl-alpha-D-glucosamine 1-phosphate; UDP-N-acetyl-2-amino-2-deoxy-D-glucuronate; UDP-2-acetamido-4-dehydro-2,6-dideoxyglucose; UDP-2-acetamido-4-amino-2,4,6-trideoxy-alpha-D-glucose; UDP-N-acetyl-3-(1-carboxyvinyl)-D-glucosamine; D-Glucuronate 1-phosphate; D-Glucosaminide; alpha-D-Glucosamine 1-phosphate; UDP-N-acetyl-D-mannosaminouronate; N-Acetylneuraminate 9-phosphate; D-Galactosamine 6-phosphate; UDP-6-sulfoquinovose; UDP-N-acetyl-D-galactosaminuronic acid; GDP-L-gulose; UDP-L-Ara4N; UDP-L-Ara4FN; UDP-L-Ara4O; Undecaprenyl phosphate alpha-L-Ara4FN; Undecaprenyl phosphate alpha-L-Ara4N; alpha-D-Arabinopyranose 1-phosphate; N-Acetylmuramic acid 6-phosphate; GDP-D-arabinopyranose; CDP-4-dehydro-3,6-dideoxy-D-glucose epimer; CDP-ascarylose; UDP-4-keto-rhamnose; N-Acetyl-alpha-D-galactosamine 1-phosphate; UDP-L-arabinofuranose; UDP-2,3-diacetamido-2,3-dideoxy-alpha-D-glucuronate; UDP-2,3-diacetamido-2,3-dideoxy-alpha-D-mannuronate; 1,6-Anhydro-N-acetyl-beta-muramate; UDP-2-acetamido-2,6-dideoxy-beta-L-arabino-hexos-4-ulose; UDP-4-amino-4,6-dideoxy-N-acetyl-beta-L-altrosamine; UDP-2,4-bis(acetamido)-2,4,6-trideoxy-beta-L-altropyranose; 2,4-Bis(acetamido)-2,4,6-trideoxy-beta-L-altropyranose; Pseudaminic acid; CMP-pseudaminic acid; UDP-N,N'-diacetylbacillosamine; UDP-2-acetamido-3-amino-2,3-dideoxy-alpha-D-glucuronate; UDP-2-acetamido-2-deoxy-alpha-D-ribo-hex-3-uluronate; N,N'-Diacetyllegionaminate; CMP-N,N'-diacetyllegionaminate; 2,4-Diacetamido-2,4,6-trideoxy-D-mannopyranose; GDP-4-amino-4,6-dideoxy-alpha-D-mannose; GDP-4-acetamido-4,6-dideoxy-alpha-D-mannose; 3-Deoxy-D-glycero-D-galacto-non-2-ulopyranosonate; N-Acetylmuramic acid alpha-1-phosphate; 3-Deoxy-D-glycero-D-galacto-non-2-ulopyranosonate 9-phosphate; CMP-3-deoxy-D-glycero-D-galacto-non-2-ulopyranosonate; alpha-D-Galactosamine 1-phosphate

Name of this pathway: Amino sugar and nucleotide sugar metabolism - Micromonospora sp. HM134
KEGG pathway mich00520
Class: Metabolism > Carbohydrate metabolism

[Modules complete in this genome]
* UDP-Glc biosynthesis, Glc => UDP-Glc (M00549)
* UDP-Gal biosynthesis, Gal => UDP-Gal (M00554)
* UDP-GlcNAc biosynthesis, prokaryotes, Fru-6P => UDP-GlcNAc (M00909)
* UDP-MurNAc biosynthesis, Fru-6P => UDP-MurNAc (M00995)
* GDP-D-Rha4N biosynthesis, Fru-6P => GDP-D-Rha4N (M01006)
* GDP-Man biosynthesis, Fru-6P => GDP-Man (M01000)

[Related pathways]
* Glycolysis / Gluconeogenesis; Pentose and glucuronate interconversions; Fructose and mannose metabolism; Galactose metabolism; Ascorbate and aldarate metabolism; Starch and sucrose metabolism; Polyketide sugar unit biosynthesis; Acarbose and validamycin biosynthesis; Lipopolysaccharide biosynthesis; Peptidoglycan biosynthesis
